Aminomethyltransferase, mitochondrial (Aminomethyltransferase, Amt, UniProt Q5XI85)

Organism: Rattus norvegicus
EC: 2.1.2.10

Function:
The glycine cleavage system catalyzes the degradation of glycine.

Reactions catalysed:
Tetrahydrofolic acid + 8-[(Aminomethyl)sulfanyl]-6-sulfanyloctanoic acid => Dihydrolipoate + Ammonia + 5,10-Methylene-THF